A KEGG organism pathway
Organism: Crassaminicella profunda (Prokaryotes > Bacteria > Clostridia > Crassaminicella)
The steps and any description are KEGG's general ones. This genome's genes are matched to them by orthology.

Reaction sequence 1:
Step 1: D-Fructose 6-phosphate => D-Glucosamine 6-phosphate. L-Glutamine + D-Fructose 6-phosphate <=> L-Glutamate + D-Glucosamine 6-phosphate (R00768, EC 2.6.1.16). Catalysed by glutamine---fructose-6-phosphate transaminase (isomerizing): glmS (K7H06_00860).
Step 2: D-Glucosamine 6-phosphate <=> alpha-D-Glucosamine 1-phosphate. alpha-D-Glucosamine 1-phosphate <=> D-Glucosamine 6-phosphate (R02060, EC 5.4.2.10). Catalysed by phosphoglucosamine mutase: glmM (K7H06_00855).
Step 3: alpha-D-Glucosamine 1-phosphate => N-Acetyl-alpha-D-glucosamine 1-phosphate. Acetyl-CoA + alpha-D-Glucosamine 1-phosphate <=> CoA + N-Acetyl-alpha-D-glucosamine 1-phosphate (R05332, EC 2.3.1.157). Catalysed by bifunctional UDP-N-acetylglucosamine pyrophosphorylase / glucosamine-1-phosphate N-acetyltransferase: glmU (K7H06_17170).
Step 4: N-Acetyl-alpha-D-glucosamine 1-phosphate => UDP-N-acetyl-alpha-D-glucosamine. UTP + N-Acetyl-alpha-D-glucosamine 1-phosphate <=> Diphosphate + UDP-N-acetyl-alpha-D-glucosamine (R00416, EC 2.7.7.23). Catalysed by bifunctional UDP-N-acetylglucosamine pyrophosphorylase / glucosamine-1-phosphate N-acetyltransferase: glmU.
Step 5: UDP-N-acetyl-alpha-D-glucosamine => UDP-N-acetyl-3-(1-carboxyvinyl)-D-glucosamine. Phosphoenolpyruvate + UDP-N-acetyl-alpha-D-glucosamine <=> UDP-N-acetyl-3-(1-carboxyvinyl)-D-glucosamine + Orthophosphate (R00660, EC 2.5.1.7). Catalysed by UDP-N-acetylglucosamine 1-carboxyvinyltransferase: murA (K7H06_00340), murA (K7H06_09710), K7H06_19500.
Step 6: UDP-N-acetyl-3-(1-carboxyvinyl)-D-glucosamine => UDP-N-acetylmuramate. UDP-N-acetylmuramate + NAD+ <=> UDP-N-acetyl-3-(1-carboxyvinyl)-D-glucosamine + NADH + H+ (R03191, EC 1.3.1.98). Catalysed by UDP-N-acetylmuramate dehydrogenase: murB (K7H06_03195). Alternatively: UDP-N-acetylmuramate + NADP+ <=> UDP-N-acetyl-3-(1-carboxyvinyl)-D-glucosamine + NADPH + H+ (R03192, EC 1.3.1.98). Catalysed by UDP-N-acetylmuramate dehydrogenase: murB.

Reaction sequence 2:
Step 1: alpha-D-Glucose => alpha-D-Glucose 6-phosphate. ATP + alpha-D-Glucose <=> ADP + alpha-D-Glucose 6-phosphate (R01786, EC 2.7.1.2). Catalysed by glucokinase: K7H06_01140, K7H06_10435.
Step 2: alpha-D-Glucose 6-phosphate <=> D-Glucose 1-phosphate. D-Glucose 1-phosphate <=> alpha-D-Glucose 6-phosphate (R00959, EC 5.4.2.2). Catalysed by phosphoglucomutase: K7H06_00565, K7H06_01170.
Step 3: D-Glucose 1-phosphate <=> UDP-glucose. UTP + D-Glucose 1-phosphate <=> Diphosphate + UDP-glucose (R00289, EC 2.7.7.9). Catalysed by UTP--glucose-1-phosphate uridylyltransferase: galU (K7H06_00510), galU (K7H06_20495).

Reaction sequence 3:
Step 1: D-Fructose 6-phosphate <=> D-Mannose 6-phosphate. D-Mannose 6-phosphate <=> D-Fructose 6-phosphate (R00772, EC 5.3.1.8). Catalysed by mannose-6-phosphate isomerase: K7H06_02125.
Step 2: D-Mannose 6-phosphate <=> D-Mannose 1-phosphate (R01818, EC 5.4.2.8). Catalysed by mannose-1-phosphate guanylyltransferase / phosphomannomutase: K7H06_01885.
Step 3: D-Mannose 1-phosphate <=> GDP-mannose. GTP + D-Mannose 1-phosphate <=> Diphosphate + GDP-mannose (R00885, EC 2.7.7.13). Catalysed by mannose-1-phosphate guanylyltransferase / phosphomannomutase: K7H06_01885.

Reaction sequence 4:
Step 1: alpha-D-Galactose => alpha-D-Galactose 1-phosphate. ATP + alpha-D-Galactose <=> ADP + alpha-D-Galactose 1-phosphate (R01092, EC 2.7.1.6). Catalysed by galactokinase: K7H06_09160.
Step 2: alpha-D-Galactose 1-phosphate <=> UDP-alpha-D-galactose. UDP-glucose + alpha-D-Galactose 1-phosphate <=> D-Glucose 1-phosphate + UDP-alpha-D-galactose (R00955, EC 2.7.7.12). Catalysed by UDPglucose--hexose-1-phosphate uridylyltransferase: galT (K7H06_09150).

Further reactions:
UDP-glucose <=> UDP-alpha-D-galactose (R00291, EC 5.1.3.2). Catalysed by UDP-glucose 4-epimerase: galE (K7H06_00475), galE (K7H06_09155).
D-Glucosamine 6-phosphate => D-Fructose 6-phosphate. D-Glucosamine 6-phosphate + H2O <=> D-Fructose 6-phosphate + Ammonia (R00765, EC 3.5.99.6). Catalysed by glucosamine-6-phosphate deaminase: nagB (K7H06_01920), nagB (K7H06_05780).
UDP-N-acetyl-alpha-D-glucosamine <=> UDP-N-acetyl-D-mannosamine (R00420, EC 5.1.3.14). Catalysed by UDP-N-acetylglucosamine 2-epimerase (non-hydrolysing): wecB (K7H06_00235).
N-Acetyl-D-glucosamine 6-phosphate => D-Glucosamine 6-phosphate. N-Acetyl-D-glucosamine 6-phosphate + H2O <=> D-Glucosamine 6-phosphate + Acetate (R02059, EC 3.5.1.25). Catalysed by N-acetylglucosamine-6-phosphate deacetylase: nagA (K7H06_01915), nagA (K7H06_05775).
N-Acetyl-D-glucosamine => N-Acetyl-D-glucosamine 6-phosphate. Protein N(pi)-phospho-L-histidine + N-Acetyl-D-glucosamine <=> Protein histidine + N-Acetyl-D-glucosamine 6-phosphate (R05199, EC 2.7.1.193). Catalysed by sugar PTS system EIIA component: K7H06_05785; N-acetylglucosamine PTS system EIICBA or EIICB component: nagE (K7H06_05770).
Chitobiose => N-Acetyl-D-glucosamine. Chitobiose + H2O <=> 2 N-Acetyl-D-glucosamine (R00022, EC 3.2.1.52). Catalysed by beta-N-acetylhexosaminidase: nagZ (K7H06_16875).
N-Acetylmuramate => N-Acetylmuramic acid 6-phosphate. N-Acetylmuramate + Protein N(pi)-phospho-L-histidine <=> N-Acetylmuramic acid 6-phosphate + Protein histidine (R08559, EC 2.7.1.192). Catalysed by sugar PTS system EIIA component: K7H06_05785.
alpha-D-Glucose 6-phosphate <=> beta-D-Fructose 6-phosphate (R02740, EC 5.3.1.9). Catalysed by glucose-6-phosphate isomerase: K7H06_02085.
alpha-D-Glucose 6-phosphate <=> D-Fructose 6-phosphate (R13199, EC 5.3.1.9). Catalysed by glucose-6-phosphate isomerase: K7H06_02085.
D-Glucose 1-phosphate <=> CDP-glucose. CTP + D-Glucose 1-phosphate <=> Diphosphate + CDP-glucose (R00956, EC 2.7.7.33). Catalysed by glucose-1-phosphate cytidylyltransferase: rfbF (K7H06_08915).
D-Glucose 1-phosphate => dTDP-glucose. dTTP + D-Glucose 1-phosphate <=> Diphosphate + dTDP-glucose (R02328, EC 2.7.7.24). Catalysed by glucose-1-phosphate thymidylyltransferase: rfbA (K7H06_04805).
D-Glucose => alpha-D-Glucose 6-phosphate. Protein N(pi)-phospho-L-histidine + D-Glucose <=> Protein histidine + alpha-D-Glucose 6-phosphate (R02738, EC 2.7.1.199). Catalysed by sugar PTS system EIIA component: K7H06_05785.

This pathway is Amino sugar and nucleotide sugar metabolism - Crassaminicella profunda.
KEGG pathway cprf00520
Class: Metabolism > Glycan biosynthesis and metabolism

Modules complete in this genome:
UDP-Glc biosynthesis, Glc => UDP-Glc (M00549)
UDP-Gal biosynthesis, Gal => UDP-Gal (M00554)
UDP-GlcNAc biosynthesis, prokaryotes, Fru-6P => UDP-GlcNAc (M00909)
UDP-MurNAc biosynthesis, Fru-6P => UDP-MurNAc (M00995)
GDP-Man biosynthesis, Fru-6P => GDP-Man (M01000)
